Lipoprotein biosynthesis (diacylglyceryl transfer) in Prosthecobacter fusiformis

Class: Protein modification. Proteins placed by automatic annotation (unreviewed entries).

Member: phosphatidylglycerol--prolipoprotein diacylglyceryl transferase (EC 2.5.1.145). Genes: lgt (EI77_02950, A0A4R7RWB4)
  L-cysteinyl-[prolipoprotein] + a 1,2-diacyl-sn-glycero-3-phospho-(1'-sn-glycerol) = an S-1,2-diacyl-sn-glyceryl-L-cysteinyl-[prolipoprotein] + sn-glycerol 1-phosphate + H(+) [RHEA:56712]
